Organism: Ananas comosus
Source: PlantRegMap
Method: promoter scan with the factor's binding motif, no further support

Genes with the motif in their promoter (306):
Aco000049, Aco000873, Aco000994, Aco001238, Aco001670, Aco001704, Aco001793, Aco001883, Aco002091, Aco002130, Aco002137, Aco002163, Aco002415, Aco002416, Aco002638, Aco002650, Aco002686, Aco002849, Aco002902, Aco003003, Aco003006, Aco003007, Aco003090, Aco003191, Aco003239,
Aco003331, Aco003376, Aco003682, Aco003762, Aco003895, Aco004137, Aco004304, Aco004397, Aco004635, Aco004872, Aco004880, Aco004947, Aco005030, Aco005031, Aco005088, Aco005112, Aco005147, Aco005151, Aco005238, Aco005243, Aco005270, Aco005444, Aco005475, Aco005485, Aco005503,
Aco005504, Aco005743, Aco005780, Aco005854, Aco005874, Aco005893, Aco005980, Aco006036, Aco006037, Aco006231, Aco006283, Aco006361, Aco006526, Aco006642, Aco006788, Aco006820, Aco006845, Aco006998, Aco007033, Aco007078, Aco007233, Aco007457, Aco007684, Aco007685, Aco007818,
Aco007820, Aco007822, Aco008166, Aco008325, Aco008450, Aco008636, Aco008698, Aco008755, Aco008869, Aco009018, Aco009024, Aco009035, Aco009074, Aco009372, Aco009379, Aco009390, Aco009421, Aco009439, Aco009455, Aco009578, Aco009582, Aco009812, Aco010098, Aco010138, Aco010200,
Aco010320, Aco010402, Aco010812, Aco010836, Aco011182, Aco011379, Aco011380, Aco011458, Aco011484, Aco011555, Aco011670, Aco011759, Aco011760, Aco011808, Aco011829, Aco011862, Aco012178, Aco012200, Aco012349, Aco012395, Aco012432, Aco012460, Aco012685, Aco012781, Aco012858,
Aco012980, Aco012985, Aco013177, Aco013178, Aco013475, Aco013561, Aco013570, Aco013575, Aco013587, Aco013614, Aco013862, Aco014011, Aco014134, Aco014186, Aco014214, Aco014303, Aco014524, Aco014529, Aco014532, Aco014533, Aco014537, Aco014576, Aco014613, Aco014734, Aco014755,
Aco014814, Aco014858, Aco014887, Aco014919, Aco014978, Aco015009, Aco015017, Aco015259, Aco015488, Aco015591, Aco015666, Aco015722, Aco015894, Aco016014, Aco016382, Aco016389, Aco016593, Aco016622, Aco016736, Aco016840, Aco016970, Aco017134, Aco017135, Aco017216, Aco017226,
Aco017257, Aco017275, Aco017281, Aco017383, Aco017441, Aco017695, Aco017824, Aco017868, Aco017919, Aco017924, Aco018163, Aco018182, Aco018217, Aco018237, Aco018313, Aco018316, Aco018418, Aco018502, Aco018706, Aco018790, Aco018813, Aco018825, Aco018832, Aco018994, Aco019060,
Aco019112, Aco019230, Aco019352, Aco019586, Aco019701, Aco019732, Aco019757, Aco019885, Aco019966, Aco019995, Aco020089, Aco020164, Aco020286, Aco020462, Aco020614, Aco020679, Aco020982, Aco021013, Aco021018, Aco021047, Aco021196, Aco021222, Aco021223, Aco021325, Aco021447,
Aco021582, Aco021879, Aco022043, Aco022052, Aco022175, Aco022200, Aco022238, Aco022457, Aco022636, Aco022831, Aco022913, Aco022969, Aco023171, Aco023172, Aco023300, Aco023423, Aco023614, Aco023657, Aco023866, Aco023901, Aco023917, Aco023947, Aco023997, Aco024147, Aco024230,
Aco024256, Aco024278, Aco024427, Aco024518, Aco024533, Aco024676, Aco024753, Aco024967, Aco025334, Aco025405, Aco025419, Aco025465, Aco025495, Aco025523, Aco025530, Aco025687, Aco025934, Aco025938, Aco026014, Aco026346, Aco026418, Aco026661, Aco026797, Aco026814, Aco026837,
Aco027218, Aco027760, Aco028228, Aco028312, Aco028489, Aco028667, Aco029035, Aco029099, Aco029131, Aco029317, Aco029508, Aco029550, Aco029611, Aco029618, Aco029622, Aco030003, Aco030046, Aco030255, Aco030479, Aco030480, Aco030516, Aco030626, Aco030987, Aco031167, Aco031172,
Aco031224, Aco031454, Aco031524, Aco031548, Aco031820, Aco031858

Regulon: Aco005995 targets
